L-kynurenine degradation in Amblyomma maculatum

Class: Amino-acid degradation. Proteins placed by automatic annotation (unreviewed entries).

Sub-pathway: L-alanine and anthranilate from L-kynurenine
Step 1 of 1: kynureninase (EC 3.7.1.3). Genes: G3MQL0
  L-kynurenine + H2O = anthranilate + L-alanine + H(+) [RHEA:16813]
  3-hydroxy-L-kynurenine + H2O = 3-hydroxyanthranilate + L-alanine + H(+) [RHEA:25143]
